# Nucleotide excision repair - Aminobacter aminovorans
KEGG pathway aak03420
Organism: Aminobacter aminovorans (Prokaryotes > Bacteria > Alphaproteobacteria > Aminobacter)
The steps and any description are KEGG's general ones. This genome's genes are matched to them by orthology.
Class: Genetic Information Processing > Replication and repair

Nucleotide excision repair (NER) is a mechanism to recognize and repair bulky DNA damage caused by compounds, environmental carcinogens, and exposure to UV-light. In humans hereditary defects in the NER pathway are linked to at least three diseases: xeroderma pigmentosum (XP), Cockayne syndrome (CS), and trichothiodystrophy (TTD). The repair of damaged DNA involves at least 30 polypeptides within two different sub-pathways of NER known as transcription-coupled repair (TCR-NER) and global genome repair (GGR-NER). TCR refers to the expedited repair of lesions located in the actively transcribed strand of genes by RNA polymerase II (RNAP II). In GGR-NER the first step of damage recognition involves XPC-hHR23B complex together with XPE complex (in prokaryotes, uvrAB complex). The following steps of GGR-NER and TCR-NER are similar.

## Genes
- AA2016_3702: transcription-repair coupling factor [K03723; EC 5.6.2.4]
- AA2016_3748: excinuclease ABC subunit A [K03701]
- AA2016_2482: excinuclease ABC subunit B [K03702]
- AA2016_4500: excinuclease ABC subunit C [K03703]
- AA2016_1204: Putative DNA/RNA helicase, superfamily I [K03657; EC 5.6.2.4]
- AA2016_2835: ATP-dependent DNA helicase [K03657; EC 5.6.2.4]
- AA2016_4395: ATP-dependent DNA helicase [K03657; EC 5.6.2.4]
- AA2016_0291: DNA polymerase I [K02335; EC 2.7.7.7]
- AA2016_2818: NAD-dependent DNA ligase LigA [K01972; EC 6.5.1.2]
